# beta-Lactam resistance - Borrelia garinii subsp. bavariensis
KEGG pathway bga01501
Organism: Borrelia garinii subsp. bavariensis (Prokaryotes > Bacteria > Spirochaetota > Borreliella)
Projected from a reference pathway through KEGG orthologs, so not all of it need apply to this organism.
Class: Human Diseases > Drug resistance: antimicrobial

[Interactions and regulation (reference wiring, genes placed by orthology)]
- Key: -> activation, -| inhibition, => induced expression, =| repressed expression, --- binding, -+- dissociation, ..> indirect effect, -/- lost interaction, ... state change.
- beta-Lactam antibiotics -| pbp-3; pbp-2; pbp-1; the complex of mtrC + BG0143 [tolC]
- beta-Lactam antibiotics -> oppA-1 group (oppA-1, oppA-2, oppA-3, oppAIV, oppB-1, oppC-1, oppD, oppF, BGA28 [oppA]) (indirect effect)
- oppA-1 group -> BG0002 [nagZ]/BG0638 [nagZ] (indirect effect)

[Genes]
- BG0002: beta-N-acetylhexosaminidase, putative [K01207; EC 3.2.1.52]
- BG0638: beta-glucosidase, putative [K01207; EC 3.2.1.52]
- BGA28: oligopeptide ABC transporter, periplasmic [K15580]
- oppA-1 (BG0329): oligopeptide ABC transporter, periplasmic oligopeptide-binding protein [K15580]
- oppA-2 (BG0330): oligopeptide ABC transporter, periplasmic oligopeptide-binding protein [K15580]
- oppA-3 (BG0331): oligopeptide ABC transporter, periplasmic oligopeptide-binding protein [K15580]
- oppAIV (BGB15): oligopeptide ABC transporter, periplasmic oligopeptide-binding protein [K15580]
- oppB-1 (BG0332): oligopeptide ABC transporter, permease protein [K15581]
- oppC-1 (BG0333): oligopeptide ABC transporter, permease protein [K15582]
- oppD (BG0335): oligopeptide ABC transporter, ATP-binding protein [K15583]
- oppF (BG0336): oligopeptide ABC transporter, ATP-binding protein [K10823]
- mtrC (BG0142): membrane fusion protein [K03585]
- BG0143: hypothetical protein [K12340]
- pbp-3 (BG0754): penicillin-binding protein [K05366; EC 2.4.99.28, 3.4.16.4]
- pbp-2 (BG0740): penicillin-binding protein [K05515; EC 3.4.16.4]
- pbp-1 (BG0138): penicillin-binding protein [K03587; EC 3.4.16.4]
